MapMan bin: Amino acid metabolism > biosynthesis > glutamate family > glutamate-derived amino acids > proline > main pathway
Species: Glycine max
Database: MapMan bin assignment (PLAZA 5.0)
Identifier: 4.1.1.1.4.1
Parent bin: Amino acid metabolism > biosynthesis > glutamate family > glutamate-derived amino acids > proline
Child terms with annotated genes: Amino acid metabolism > biosynthesis > glutamate family > glutamate-derived amino acids > proline > main pathway > pyrroline-5-carboxylate synthetase (7); Amino acid metabolism > biosynthesis > glutamate family > glutamate-derived amino acids > proline > main pathway > pyrroline-5-carboxylate reductase (2)

Amino acid metabolism > biosynthesis > glutamate family > glutamate-derived amino acids > proline > main pathway > pyrroline-5-carboxylate synthetase (7):
- LOC100800143 (delta-1-pyrroline-5-carboxylate synthase)
- ALDH18B2 (delta-1-pyrroline-5-carboxylate synthase)
- P5CS (delta-pyrroline-5-carboxylate synthetase)
- ALDH18B1 (delta-1-pyrroline-5-carboxylate synthase)
- ALDH18B4 (delta-1-pyrroline-5-carboxylate synthase)
- ALDH18B3 (delta-1-pyrroline-5-carboxylate synthase)
- LOC100791063 (delta-1-pyrroline-5-carboxylate synthase)

Amino acid metabolism > biosynthesis > glutamate family > glutamate-derived amino acids > proline > main pathway > pyrroline-5-carboxylate reductase (2):
- LOC100784362 (pyrroline-5-carboxylate reductase)
- P5CR (pyrroline-5-carboxylate reductase)
